7-cyano-7-deazaguanine biosynthesis in Roseiconus nitratireducens

Class: Purine metabolism. Proteins placed by automatic annotation (unreviewed entries).

Member: 6-carboxytetrahydropterin synthase (EC 4.1.2.50). Genes: FYK55_06835 (A0A5M6DGD7), FYK55_01360 (A0A5M6DHS2)
  7,8-dihydroneopterin 3'-triphosphate + H2O = 6-carboxy-5,6,7,8-tetrahydropterin + triphosphate + acetaldehyde + 2 H(+) [RHEA:27966]
Member: 7-carboxy-7-deazaguanine synthase (EC 4.3.99.3). Genes: queE (FYK55_03115, A0A5M6DJ76)
  6-carboxy-5,6,7,8-tetrahydropterin + H(+) = 7-carboxy-7-carbaguanine + NH4(+) [RHEA:27974]
Member: 7-cyano-7-deazaguanine synthase (EC 6.3.4.20). Genes: queC (FYK55_08955, A0A5M6DDH0)
  7-carboxy-7-carbaguanine + NH4(+) + 2 ATP = 7-cyano-7-carbaguanine + 2 AMP + 2 diphosphate + 2 H(+) [RHEA:27982]
